EMBL GEMs Vibrio tritonius JCM 16456, a genome-scale metabolic model of Vibrio tritonius JCM 16456: subsystems with one or two reactions
The model file names no subsystems; reactions are grouped by the subsystem or pathway that their identifiers have in BiGG, VMH, KEGG or MetaCyc, so a group may be only a fragment of its pathway.

1 2 Propanediol Catabolism
1. R Propane 1 2 diol dehydratase
   (R)-Propane-1,2-diol → H2O + Propanal  (cytosol)

Benzoate degradation
1. 3-oxoadipyl-CoA thiolase, EC 2.3.1.174
   CoA + 3-Oxoadipyl-CoA → Acetyl-CoA + Succinyl-CoA  (cytosol)
   Genes: WP_068718916.1

Urea cycle and metabolism of amino groups
1. 4-Aminobutyraldehyde:NAD+ oxidoreductase, EC 1.2.1.3
   4-Aminobutanal + H2O + NADP+ → 4-Aminobutanoate + 2 H+ + NADPH  (cytosol)
   Genes: WP_068713636.1 or WP_068718463.1

Carbohydrate Metabolism
1. Acetolactate decarboxylase, EC 4.1.1.5
   (S)-2-Acetolactate + H+ → CO2 + R Acetoin  (cytosol)
   Genes: WP_068712994.1

Fatty Acid Degradation
1. Acyl-CoA dehydrogenase (hexanoyl-CoA), EC 1.3.1.44
   H+ + Trans-Hex-2-enoyl-CoA + NADH → Hexanoyl-CoA (n-C6:0CoA) + NAD+  (cytosol)
   Genes: WP_068714051.1

Vitamins and Cofactor Biosynthesis
1. Acyl Carrier Protein Synthase, EC 3.6.1.-
   CoA + H2O → 2 H+ + Pantetheine 4'-phosphate + Adenosine 3',5'-bisphosphate  (cytosol)
   Genes: WP_068715960.1

Propanoate metabolism
1. Acetyl-CoA synthase (propionate), EC 6.2.1.17
   ATP + CoA + Propionate (n-C3:0) → AMP + Propanoyl-CoA + Diphosphate  (cytosol)
   Genes: WP_068713601.1 or WP_068717216.1

Butanoate metabolism
1. Acetoin dehydrogenase
   NADP+ + R Acetoin → H+ + NADPH + Diacetyl  (cytosol)
   Genes: WP_068713783.1
2. HCO3 equilibration reaction, EC 4.2.1.1
   CO2 + H2O ⇌ H+ + Bicarbonate  (cytosol)
   Genes: WP_068714985.1 (can also be spontaneous)

IMP Biosynthesis
1. Phosphoribosylaminoimidazole carboxylase, EC 4.1.1.21
   5-amino-1-(5-phospho-D-ribosyl)imidazole + CO2 ⇌ 5-amino-1-(5-phospho-D-ribosyl)imidazole-4-carboxylate + H+  (cytosol)
   Genes: WP_068711335.1 and WP_068711337.1

TCA cycle
1. Pyruvate dehydrogenase (dihydrolipoamide dehydrogenase) reversible, EC 1.8.1.4
   NAD+ + Dihydrolipoamide → H+ + NADH + Lipoamide  (cytosol)
   Genes: WP_068715393.1
2. Oxoglutarate dehydrogenase (lipoamide), EC 1.2.4.2
   2-Oxoglutarate + H+ + Lipoamide ⇌ CO2 + S Succinyldihydrolipoamide  (cytosol)

Stickland Reaction
1. D-alanine transaminase, EC 2.6.1.21
   2-Oxoglutarate + D-Alanine ⇌ D-Glutamate + Pyruvate  (cytosol)
   Genes: WP_068718674.1

Redox Metabolism
1. Aldehyde dehydrogenase  formaldehyde  NAD, EC 1.2.1.46
   Formaldehyde + H2O + NAD+ → Formate + 2 H+ + NADH  (cytosol)
   Genes: WP_068713862.1 or WP_068716964.1

Starch metabolism
1. Amylose hydrolysis by alpha-1,4-amylase
   199 H2O + Amylose (n=300 repeat units, alpha-1,4-glc) → 100 D-Glucose + 100 Maltose  (extracellular space)
   Genes: WP_068716388.1

Glycine, serine and threonine metabolism
1. Betaine-aldehyde dehydrogenase, EC 1.2.1.8
   Betaine aldehyde + H2O + NAD+ → Glycine betaine + 2 H+ + NADH  (cytosol)
   Genes: WP_068713862.1 or WP_068715762.1

Alternate Carbon and Nitrogen source, Amines and Polyamines Metabolism
1. Betaine-aldehyde dehydrogenase, EC 1.2.1.8
   Betaine aldehyde + H2O + NADP+ → Glycine betaine + 2 H+ + NADPH  (cytosol)
   Genes: WP_068713862.1 or WP_068715762.1

Other Amino Acid Metabolism
1. Choline dehydrogenase, EC 1.1.1.1
   Choline + NAD+ → Betaine aldehyde + H+ + NADH  (cytosol)
   Genes: WP_068712779.1 or WP_068715764.1 or WP_068718007.1
2. D amino acid oxidase, EC 1.4.3.3
   D-Alanine + H2O + O2 → Hydrogen peroxide + Ammonium + Pyruvate  (cytosol)
   Genes: WP_068716694.1

Other function
1. Choline dehydrogenase  FAD dependent, EC 1.1.99.1
   Choline + FAD → Betaine aldehyde + FADH2  (cytosol)
   Genes: WP_068714047.1

Nucleotide Metabolism
1. CMP deaminase, EC 3.5.4.12
   CMP + H+ + H2O → Ammonium + UMP  (cytosol)
   Genes: WP_068717196.1
2. 5-Methylcytosine aminohydrolase, EC 3.5.4.1
   H+ + H2O + 5-Methylcytosine ⇌ Ammonium + Thymine  (cytosol)
   Genes: WP_068714422.1

Nucleotides
1. Adenylate kinase
   CMP + CTP ⇌ 2 CDP  (cytosol)
   Genes: WP_068714284.1
2. Adenylate kinase
   CTP + DCMP ⇌ CDP + DCDP  (cytosol)
   Genes: WP_068714284.1

Amino acids and related molecules
1. D alanyl aminopeptidase, EC 3.4.13.22
   D-Alanyl-D-alanine + H2O → 2 D-Alanine  (extracellular space)
   Genes: WP_068716419.1
2. Tryptophanase  L cysteine, EC 4.4.1.1, 4.4.1.28, 4.4.1.8
   L-Cysteine + H2O → H+ + Hydrogen sulfide + Ammonium + Pyruvate  (cytosol)
   Genes: WP_068717270.1

Pyrimidine metabolism
1. DCMP deaminase, EC 3.5.4.12
   DCMP + H+ + H2O ⇌ DUMP + Ammonium  (cytosol)
   Genes: WP_068717196.1

UTP/CTP de novo Synthesis
1. DHORD3, EC 1.3.3.1
   (S)-Dihydroorotate + Menaquinone 6 ⇌ Orotate + Menaquinol 6  (cytosol)

Riboflavin metabolism
1. GTP cyclohydrolase II
   GTP + 3 H2O → Formate + 2 H+ + Diphosphate + 2 5 Diamino 6 hydroxy 4 5 phosphoribosylamino pyrimidine  (cytosol)
   Genes: WP_068712353.1 or WP_068713484.1
2. Diaminohydroxyphosphoribosylaminopyrimidine deaminase
   H+ + H2O + 2 5 Diamino 6 hydroxy 4 5 phosphoribosylamino pyrimidine → 5-Amino-6-(5'-phosphoribosylamino)uracil + Ammonium  (cytosol)
   Genes: WP_068713972.1

Fatty acid activation
1. Fatty acid  CoA ligase  hexadecanoate, EC 6.2.1.3
   ATP + CoA + Hexadecanoate (n-C16:0) → AMP + Palmitoyl-CoA (n-C16:0CoA) + Diphosphate  (cytosol)
   Genes: WP_068715130.1

Methane metabolism
1. Formate dehydrogenase, EC 1.2.1.2
   Formate + NAD+ → CO2 + NADH  (cytosol)
   Genes: WP_068712012.1 and WP_068717536.1

Wood Ljungadhl Pathway
1. Formate Dehydrogenase(Ferredoxin dependent)
   CO2 + H+ + Ferredoxin (reduced form 4:2) → Formate + Ferredoxin (oxidized form 4:2)  (cytosol)
   Genes: WP_068712008.1
2. 5,10-methylenetetrahydrofolate reductase (Ferredoxin) Electron bifurcating
   H+ + 5,10-Methylenetetrahydrofolate + 2 NADH + Ferredoxin (oxidized form 4:2) ⇌ 5-Methyltetrahydrofolate + 2 NAD+ + Ferredoxin (reduced form 4:2)  (cytosol)

Phosphate and sulfur
1. FMN dependent monooxygenase  taurine
   O2 + Taurine + Flavin mononucleotide reduced → FMN + H+ + H2O + Sulfite + Aminoacetaldehyde  (cytosol)
2. Sulfite reductase  NADPH2, EC 1.8.1.2
   4 H+ + 3 NADPH + Sulfite → 3 H2O + Hydrogen sulfide + 3 NADP+  (cytosol)
   Genes: WP_068711259.1

Energy Metabolism
1. Quinon:iron(III) oxidoreductase
   2 Fe3+ [extracellular space] + Ubiquinol [cytosol] → 2 Fe2+ [extracellular space] + 2 H+ [extracellular space] + Ubiquinone [cytosol]
2. Ferredoxin NADPH linked hydrogenase
   2 H2 + NADP+ + Ferredoxin (oxidized form 4:2) ⇌ 3 H+ + NADPH + Ferredoxin (reduced form 4:2)  (cytosol)

Iron uptake and metabolism
1. Flavodoxin reductase (NADPH)
   2 Flavodoxin semi oxidized + NADPH → 2 Flavodoxin reduced + H+ + NADP+  (cytosol)
   Genes: (WP_068712633.1 and WP_068713553.1) or (WP_068713553.1 and WP_068716080.1)

Membrane bioenergetics
1. FMN reductase  NADPH dependent
   FMN + H+ + NADPH → NADP+ + Flavin mononucleotide reduced  (cytosol)
   Genes: WP_068714791.1

Photosynthesis
1. Ferredoxin---NADP+ reductase, EC 1.18.1.2
   H+ + NADP+ + 2 Reduced ferredoxin ⇌ NADPH + 2 Oxidized ferredoxin  (cytosol)

Central Metabolism
1. Glycerol-3-phosphate dehydrogenase (FAD), EC 1.1.99.5
   FAD + Glycerol 3-phosphate → Dihydroxyacetone phosphate + FADH2  (cytosol)
   Genes: WP_068717819.1

Glycolysis
1. GADktpp, EC 1.1.99.3
   FAD [cytosol] + D-Gluconate [periplasm] ⇌ FADH2 [cytosol] + 2-Dehydro-D-gluconate [periplasm]

Glucan Metabolism
1. Glucan hydrolysis by beta-1,4- and beta-1,3 glucosidase
   3 H2O + Beta-1,3/1,4-glucan (Barley, n=4, Glc beta1->3,4 Glc) → 4 D-Glucose  (cytosol)
   Genes: WP_068713089.1 or WP_068713968.1 or WP_068718433.1
2. Glucan hydrolysis by beta-1,4- and beta-1,3 glucosidase
   5 H2O + Beta-1,3/1,4-glucan (Barley, n=6, Glc beta1->3,4 Glc) → 6 D-Glucose  (cytosol)
   Genes: WP_068713089.1 or WP_068713968.1 or WP_068718433.1

Glyoxylate and dicarboxylate metabolism
1. Glycine oxidase, EC 1.4.3.19, 1.4.3.3
   Glycine + H2O + O2 → Glyoxylate + Hydrogen peroxide + Ammonium  (cytosol)
   Genes: WP_068716694.1
2. Glyoxylate oxidase
   Glyoxylate + H2O + NAD+ → 2 H+ + NADH + Oxalate  (cytosol)
   Genes: WP_068713636.1 or WP_068713862.1 or WP_068718463.1

Glycogen Metabolism
1. Glycogen hydrolysis by samylases
   1124 H2O + Glycogen (n=1500 repeat units) (glc alpha 1,4/6 glc) → 750 D-Glucose + 375 Maltose  (extracellular space)
   Genes: WP_068716388.1

Calvin cycle/Pentose phosphate pathway
1. Glyoxalase I; Ni-dependent, EC 4.4.1.5
   (R)-S-Lactoylglutathione ⇌ Reduced glutathione + Methylglyoxal  (cytosol)
   Genes: WP_068714245.1

Glutathione metabolism
1. Glutathione peridoxase, EC 1.11.1.9
   2 Reduced glutathione + Hydrogen peroxide → Oxidized glutathione + 2 H2O  (cytosol)
   Genes: WP_068713183.1

Lipids
1. B-ketoacyl synthetase (n-C14:0), EC 2.3.1.41
   Acetyl-CoA + 17 H+ + 6 Malonyl-CoA + 12 NADPH → 6 CO2 + 7 CoA + 5 H2O + 12 NADP+ + Tetradecanoate (n-C14:0)  (cytosol)
   Genes: WP_068718194.1 and WP_068718411.1

Fatty acid elongation
1. B-ketoacyl synthetase (palmitate, n-C16:0), EC 2.3.1.85
   Acetyl-CoA + 20 H+ + 7 Malonyl-CoA + 14 NADPH → 7 CO2 + 8 CoA + 6 H2O + Hexadecanoate (n-C16:0) + 14 NADP+  (cytosol)
   Genes: WP_068718194.1 and WP_068718411.1

Respiratory chain
1. LDH D1
   D-Lactate + Menaquinone 6 → Pyruvate + Menaquinol 6  (cytosol)
   Genes: WP_068713946.1

Laminarine Metabolism
1. Laminaribiase
   H2O + Laminaribiose → 2 D-Glucose  (cytosol)
   Genes: WP_068713089.1 or WP_068718433.1
2. Laminarinase (extracellular)
   14 H2O + Laminarin (n=30 repeat units, beta -1,3 glc) → 15 Laminaribiose  (extracellular space)
   Genes: WP_068713968.1

Polyprenyl Metabolism
1. 2C-methyl-D-erythritol 2,4 cyclodiphosphate dehydratase
   2-C-methyl-D-erythritol 2,4-cyclodiphosphate + H+ → 1-hydroxy-2-methyl-2-(E)-butenyl 4-diphosphate + H2O  (cytosol)
   Genes: WP_068714721.1

Inositol phosphate metabolism
1. Myo Inositol 1 phosphate synthase, EC 5.5.1.4
   D-Glucose 6-phosphate → 1D-myo-Inositol 1-phosphate  (cytosol)

Other
1. Ammomnium proton dissociation
   H+ + Ammonia ⇌ Ammonium  (cytosol)
   Genes: none (spontaneous)

Biomass and maintenance functions
1. Nucleoside-triphosphatase (ATP), EC 3.6.4.9
   ATP + H2O → ADP + H+ + Phosphate  (cytosol)
   Genes: WP_068711725.1 or WP_068714735.1 or WP_068714929.1 or WP_068716346.1
2. ATP maintenance requirement, EC 3.6.1.15, 3.6.1.3, 3.6.1.5
   ATP + H2O → ADP + H+ + Phosphate  (cytosol)
   Genes: none (spontaneous)

Nitrite metabolism
1. NTRARz
   Nitrate + Reduced thioredoxin → H2O + Nitrite + Oxidized thioredoxin  (cytosol)
   Genes: WP_068714769.1

ORN transport
1. Ornithine transport via ABC system, EC 3.6.3.21
   ATP [cytosol] + H2O [cytosol] + Ornithine [extracellular space] → ADP [cytosol] + H+ [cytosol] + Ornithine [cytosol] + Phosphate [cytosol]
   Genes: WP_068714580.1 and WP_068714582.1 and WP_068716062.1 and WP_068716741.1

Photorespiration/Glyoxylate Degredation
1. Oxalate decarboxylase, EC 4.1.1.2
   H+ + Oxalate → CO2 + Formate  (cytosol)
   Genes: WP_068717019.1

Respiration
1. Polyphosphate kinase
   ATP + Diphosphate → ADP + Inorganic triphosphate  (cytosol)
   Genes: WP_068714780.1
2. Polyphosphate kinase
   ATP + Phosphate → ADP + Diphosphate  (cytosol)
   Genes: WP_068714780.1

Vitamin B6 metabolism
1. Pyridoxine oxidase, EC 1.4.3.5
   O2 + Pyridoxine → Hydrogen peroxide + Pyridoxal  (cytosol)
   Genes: WP_068716430.1

Raffinose Metabolism
1. Raffinose hydrolyzing enzyme, EC 3.2.1.26
   H2O + Raffinose → D-Fructose + Melibiose  (cytosol)
   Genes: WP_068713226.1

Alternate Carbon source
1. Raffinose hydrolase, EC 3.2.1.26
   H2O + Raffinose → D-Fructose + Melibiose  (periplasm)
   Genes: WP_068713226.1

Secondary transporters
1. D sorbitol transport in via proton symport
   H+ [extracellular space] + D-Sorbitol [extracellular space] → H+ [cytosol] + D-Sorbitol [cytosol]
   Genes: WP_068717926.1

Oxidoreduction of electron transfer metabolites
1. Succinyl-coA reductase (NADPH), EC 1.2.1.76
   H+ + NADPH + Succinyl-CoA ⇌ CoA + NADP+ + Succinic semialdehyde  (cytosol)
   Genes: WP_068716698.1

Aromatic Compound degradation
1. Succinyl:benzoate CoA transferase
   4 H+ + Succinyl-CoA + Benzoate ⇌ Succinate + Benzoyl-CoA  (cytosol)
   Genes: WP_068717582.1
2. Succinyl:4-hydroxybenzoate CoA transferase
   4-Hydroxybenzoate + Succinyl-CoA ⇌ Succinate + 4 hydroxybenoyl CoA  (cytosol)
   Genes: WP_068717582.1

SUCC transport
1. Succinate transport via ABC system
   ATP [cytosol] + H2O [cytosol] + Succinate [extracellular space] → ADP [cytosol] + H+ [cytosol] + Phosphate [cytosol] + Succinate [cytosol]
   Genes: WP_068714155.1

FUM transport
1. Succinate:fumarate antiporter
   Succinate [cytosol] + Fumarate [extracellular space] ⇌ Fumarate [cytosol] + Succinate [extracellular space]
   Genes: WP_068718425.1

Cofactor and Prosthetic Group Metabolism
1. Hydrogen peroxide reductase (thioredoxin), EC 1.11.1.16
   Hydrogen peroxide + Reduced thioredoxin → 2 H2O + Oxidized thioredoxin  (cytosol)
   Genes: WP_068713183.1 or (WP_068711671.1 and WP_068712530.1) or (WP_068712530.1 and WP_068718196.1)

Thiamine metabolism
1. Thiaminase, EC 3.5.99.2
   H2O + Thiamin → 4-Amino-5-hydroxymethyl-2-methylpyrimidine + 4-Methyl-5-(2-hydroxyethyl)-thiazole + H+  (cytosol)

Tryptophan metabolism
1. Tryptophan transaminase, EC 2.6.1.27
   2-Oxoglutarate + L-Tryptophan ⇌ L-Glutamate + Indolepyruvate  (cytosol)
   Genes: WP_068713153.1 or WP_068713533.1 or WP_068713781.1 or WP_068716408.1 or WP_068717782.1

Nucleotides and nucleic acids
1. Uricase, EC 1.7.3.3
   2 H2O + O2 + Urate → Allantoin + CO2 + Hydrogen peroxide  (cytosol)
   Genes: WP_068717651.1